# Acarbose and validamycin biosynthesis - Streptomyces rochei
KEGG pathway srj00525
Organism: Streptomyces rochei (Prokaryotes > Bacteria > Actinomycetota > Streptomyces)
Genes are placed on KEGG's reference pathway by orthology. The organism may not use every step.
Class: Metabolism > Biosynthesis of other secondary metabolites

[Reactions]
- alpha-D-Sedoheptulopyranose 7-phosphate => 2-epi-5-epi-Valiolone. alpha-D-Sedoheptulopyranose 7-phosphate <=> 2-epi-5-epi-Valiolone + Orthophosphate (R10937, EC 4.2.3.152). Catalysed by 2-epi-5-epi-valiolone synthase: SRO_6646.
- 1-epi-Valienol 7-phosphate <=> 1,7-Diphospho-1-epi-valienol (R11245). Catalysed by 1-epi-valienol-7-phosphate kinase: SRO_6640.
- 1,7-Diphospho-1-epi-valienol => NDP-1-epi-valienol 7-phosphate. 1,7-Diphospho-1-epi-valienol + Nucleoside triphosphate <=> NDP-1-epi-valienol 7-phosphate + Diphosphate (R11246, EC 2.7.7.91). Catalysed by valienol-1-phosphate guanylyltransferase: SRO_6638.
- dTDP-4-amino-4,6-dideoxy-D-glucose + NDP-1-epi-valienol 7-phosphate => dTDP-acarviose-7-phosphate. NDP-1-epi-valienol 7-phosphate + dTDP-4-amino-4,6-dideoxy-D-glucose <=> dTDP-acarviose-7-phosphate (R11247, EC 2.4.-.-). Catalysed by glycosyltransferase AcbS: SRO_6639.
- 5-epi-Valiolone => Valienone. 5-epi-Valiolone <=> Valienone + H2O (R11233, EC 4.2.1.-). Catalysed by 5-epi-valiolone dehydratase: SRO_6636.
- 1-epi-Valienol 1-phosphate => NDP-1-epi-valienol. 1-epi-Valienol 1-phosphate + Nucleoside triphosphate <=> NDP-1-epi-valienol + Diphosphate (R11237, EC 2.7.7.91). Catalysed by valienol-1-phosphate guanylyltransferase: SRO_6638.
- Acarbose => Acarbose 7IV-phosphate. ATP + Acarbose <=> ADP + Acarbose 7IV-phosphate (R11184, EC 2.7.1.187). Catalysed by acarbose 7IV-phosphotransferase: SRO_6633.
- Valienol 1-phosphate => GDP-valienol. GTP + Valienol 1-phosphate <=> Diphosphate + GDP-valienol (R11402, EC 2.7.7.91). Catalysed by valienol-1-phosphate guanylyltransferase: SRO_6638.
- dTDP-glucose => dTDP-4-oxo-6-deoxy-D-glucose. dTDP-glucose <=> dTDP-4-oxo-6-deoxy-D-glucose + H2O (R06513, EC 4.2.1.46). Catalysed by dTDP-glucose 4,6-dehydratase: SRO_4544.
- dTDP-4-oxo-6-deoxy-D-glucose => dTDP-4-amino-4,6-dideoxy-D-glucose. dTDP-4-amino-4,6-dideoxy-D-glucose + 2-Oxoglutarate <=> dTDP-4-oxo-6-deoxy-D-glucose + L-Glutamate (R02773, EC 2.6.1.33). Catalysed by dTDP-4-amino-4,6-dideoxy-D-glucose transaminase: SRO_6644.
